Galactose metabolism in Hallella mizrahii

Class: Carbohydrate metabolism. Proteins placed by automatic annotation (unreviewed entries).

Member: UDP-glucose 4-epimerase (EC 5.1.3.2). Genes: galE (FYJ73_12750, A0A7K0KI25)
  UDP-alpha-D-glucose = UDP-alpha-D-galactose [RHEA:22168]
